FoF1-type ATP synthase in Paraneptunicella aestuarii NBU2194

Genome GCF_019900845.1 (Gammaproteobacteria); 9 of 12 orthologous groups present.

- AtpA, FoF1-type ATP synthase, alpha subunit (COG0056; EC 7.1.2.2): KIH87_RS19265 (WP_232359475.1, 513 aa)
  ATP + H2O + 4 H(+)(in) = ADP + phosphate + 5 H(+)(out)
- AtpD, FoF1-type ATP synthase, beta subunit (COG0055; EC 7.1.2.2): KIH87_RS19255 (WP_232359473.1, 461 aa)
  ATP + H2O + 4 H(+)(in) = ADP + phosphate + 5 H(+)(out)
- AtpG, FoF1-type ATP synthase, gamma subunit (COG0224; EC 7.1.2.2): KIH87_RS19260 (WP_232359474.1, 286 aa)
  ATP + H2O + 4 H(+)(in) = ADP + phosphate + 5 H(+)(out)
- AtpH, FoF1-type ATP synthase, delta subunit (COG0712; EC 7.1.2.2): KIH87_RS19270 (WP_232359476.1, 177 aa)
  ATP + H2O + 4 H(+)(in) = ADP + phosphate + 5 H(+)(out)
- AtpC, FoF1-type ATP synthase, epsilon subunit (COG0355; EC 7.1.2.2): KIH87_RS19250 (WP_232359472.1, 138 aa)
  ATP + H2O + 4 H(+)(in) = ADP + phosphate + 5 H(+)(out)
- AtpB, FoF1-type ATP synthase, membrane subunit a (COG0356; EC 7.1.2.2): KIH87_RS19285 (WP_232359479.1, 277 aa)
  ATP + H2O + 4 H(+)(in) = ADP + phosphate + 5 H(+)(out)
- AtpF, FoF1-type ATP synthase, membrane subunit b or b' (COG0711; EC 7.1.2.2): KIH87_RS19275 (WP_232359477.1, 156 aa)
  ATP + H2O + 4 H(+)(in) = ADP + phosphate + 5 H(+)(out)
- AtpE, FoF1-type ATP synthase, membrane subunit c/Archaeal/vacuolar-type H+-ATPase, subunit K (COG0636; EC 7.1.2.2): KIH87_RS19280 (WP_232359478.1, 73 aa)
  ATP + H2O + 4 H(+)(in) = ADP + phosphate + 5 H(+)(out)
- AtpI, FoF1-type ATP synthase accessory protein AtpI (COG3312; EC 7.1.2.2): KIH87_RS19290 (WP_232359480.1, 134 aa)
  ATP + H2O + 4 H(+)(in) = ADP + phosphate + 5 H(+)(out)
Not found in this genome: AtpZ (COG5336), Atp1 (COG5756), AtpR (COG5757)
